Nucleotide-sugar metabolism in Lactobacillus acetotolerans

Class: Carbohydrate metabolism. Proteins placed by automatic annotation (unreviewed entries).

Member: UTP--glucose-1-phosphate uridylyltransferase (EC 2.7.7.9). Genes: LBAT_1230 (A0A0D6A4F2)
  alpha-D-glucose 1-phosphate + UTP + H(+) = UDP-alpha-D-glucose + diphosphate [RHEA:19889]
